Organism: Lactobacillus rodentium. Proteins placed by automatic annotation (unreviewed entries).

Sub-pathway: D-glyceraldehyde 3-phosphate and glycerone phosphate from D-glucose
Step 2 of 4: glucose-6-phosphate isomerase (EC 5.3.1.9). Genes: pgi (LrDSM24759_05140, A0A2Z6TEJ1)
  alpha-D-glucose 6-phosphate = beta-D-fructose 6-phosphate [RHEA:11816]
Step 3 of 4: 6-phosphofructokinase (EC 2.7.1.11). Genes: pfkA (LrDSM24759_09440, A0A2Z6TFI1)
  beta-D-fructose 6-phosphate + ATP = beta-D-fructose 1,6-bisphosphate + ADP + H(+) [RHEA:16109]

Sub-pathway: D-glyceraldehyde 3-phosphate from glycerone phosphate
Step 1 of 1: triose-phosphate isomerase (EC 5.3.1.1). Genes: tpiA (LrDSM24759_04740, A0A2Z6TEG1)
  D-glyceraldehyde 3-phosphate = dihydroxyacetone phosphate [RHEA:18585]

Sub-pathway: pyruvate from D-glyceraldehyde 3-phosphate
Step 2 of 5: phosphoglycerate kinase (EC 2.7.2.3). Genes: pgk (LrDSM24759_04730, A0A2Z6TS74)
  (2R)-3-phosphoglycerate + ATP = (2R)-3-phospho-glyceroyl phosphate + ADP [RHEA:14801]
Step 3 of 5: phosphoglycerate mutase (2,3-diphosphoglycerate-dependent) (EC 5.4.2.11); phosphoglycerate mutase (2,3-diphosphoglycerate-independent) (EC 5.4.2.12). Genes: gpmA (LrDSM24759_01590, A0A2Z6TC28), gpmA (LrDSM24759_13190, A0A2Z6TEC4)
  (2R)-2-phosphoglycerate = (2R)-3-phosphoglycerate [RHEA:15901]
Step 4 of 5: phosphopyruvate hydratase (EC 4.2.1.11). Genes: eno (LrDSM24759_04750, A0A2Z6T7D6), eno (LrDSM24759_10320, A0A2Z6T9A1)
  (2R)-2-phosphoglycerate = phosphoenolpyruvate + H2O [RHEA:10164]
Step 5 of 5: pyruvate kinase (EC 2.7.1.40). Genes: pykF (LrDSM24759_09450, A0A2Z6T855)
  pyruvate + ATP = phosphoenolpyruvate + ADP + H(+) [RHEA:18157]

Pathway: glycolysis (carbohydrate degradation) in Lactobacillus rodentium.
